One subsystem of 2487071.3 (emmamglass/ProbioticsAndWomensHealth), a genome-scale metabolic model of Epilithonimonas vandammei: 6 reactions and 4 genes.
The model file names no subsystems; reactions are grouped by the subsystem or pathway that their identifiers have in BiGG, VMH, KEGG or MetaCyc, so a group may be only a fragment of its pathway.
Gene identifiers with a prefix, such as reh:H16_B1699, appear to be sequence matches in KEGG and can belong to other species.

reaction | equation | compartment | EC | gene rule | PMID
2-phenyl-1,3-propanediol monocarbamate:NAD+ oxidoreductase | 2-Phenyl-1,3-propanediol monocarbamate + NAD <-> 3-Carbamoyl-2-phenylpropionaldehyde + NADH + H+ | cytosol | 1.1.1.1 | reh:H16_B1699 or nic:DSQ20_07550 or eao:BD94_3066 | -
4-hydroxy-5-phenyltetrahydro-1,3-oxazin-2-one:NAD+ oxidoreductase | 4-Hydroxy-5-phenyltetrahydro-1,3-oxazin-2-one + NAD -> 5-Phenyl-1,3-oxazinane-2,4-dione + NADH + H+ | cytosol | 1.1.1.1 | reh:H16_B1699 or nic:DSQ20_07550 or eao:BD94_3066 | -
alcophosphamide:NAD+ oxidoreductase | Aldophosphamide + NADH + H+ <-> Alcophosphamide + NAD | cytosol | 1.1.1.1 | reh:H16_B1699 or nic:DSQ20_07550 or eao:BD94_3066 | -
Demethylcitalopram:Oxygen Oxidoreductase(Deaminating)(Flavin-Containing) | Demethylcitalopram + H2O + O2 -> Methanamine + Citalopram aldehyde + H2O2 | cytosol | 1.4.3.4 | mdn:JT25_002500 | -
Citalopram:oxygen oxidoreductase(deaminating)(flavin-containing) | Citalopram + H2O + O2 <-> (CH3)2NH + H2O2 + Citalopram aldehyde | cytosol | 1.4.3.4 | mdn:JT25_002500 | -
Didemethylcitalopram:Oxygen Oxidoreductase(Deaminating)(Flavin-Containing) | Didemethylcitalopram + H2O + O2 -> NH3 + H2O2 + Citalopram aldehyde | cytosol | 1.4.3.4 | mdn:JT25_002500 | -

Genes: reh:H16_B1699, nic:DSQ20_07550, eao:BD94_3066, mdn:JT25_002500

Subsystem: Drug metabolism - cytochrome P450